Organism: Homo sapiens
Evidence: text mining, prediction, high-throughput screens or automatic expansion of pathway diagrams; not curated as such by hand

Text-mined or predicted regulation:
- ESR1 (Estrogen receptor) regulates transcription of [this gene product] [HTRIdb, PAZAR, DoRothEA confidence D; PMID 18414489]
- Transcription factors without a cited paper, each regulates transcription of [this gene product]: CEBPZ, SREBF1 [ReMap, DoRothEA confidence D]; FOS, SP1 [ENCODE-proximal]; FOXA1, TFAP2C [PAZAR, DoRothEA confidence D]; IRF3 [ARACNe-GTEx, ReMap, DoRothEA confidence C]

Target: XRCC3
Identifier: O43542
Protein name: DNA repair protein XRCC3